A KEGG organism pathway
Organism: Bos javanicus (banteng) (Eukaryotes > Animals > Mammals > Artiodactyla)
The steps and any description are KEGG's general ones. This genome's genes are matched to them by orthology.
Only part of this genome's gene assignments is listed here.

## Interactions and regulation (reference wiring, genes placed by orthology)
  Key: -> activation, -| inhibition, => induced expression, =| repressed expression, --- binding, -+- dissociation, ..> indirect effect, -/- lost interaction, ... state change.
  Corticosterone => PNPLA2 (indirect effect)
  PNPLA2 --- ABHD5
  L-Adrenaline -> ADRB1
  ADRB1 -> GNAS/133259478 [GNAS]
  GNAS/133259478 [GNAS] -> ADCY1 group (ADCY1, ADCY2, ADCY3, ADCY4, ADCY5, ADCY6, ADCY7, ADCY8, ADCY9)
  ADCY1 group -> 3',5'-Cyclic AMP
  3',5'-Cyclic AMP -> PRKACB/PRKACA
  PRKACB/PRKACA -> LIPE (phosphorylation)
  L-Noradrenaline -> ADRB1
  3',5'-Cyclic GMP -> PRKG1/PRKG2
  PRKG1/PRKG2 -> LIPE (phosphorylation)
  IRS1/IRS4/133238687 [IRS3] -> PIK3CD group (PIK3CD, PIK3CA, PIK3CB, PIK3R1, PIK3R3, PIK3R2)
  PIK3CD group -> AKT3/AKT2/AKT1 (indirect effect)
  Adenosine -> ADORA1
  ADORA1 -> GNAI2/GNAI3/GNAI1
  GNAI2/GNAI3/GNAI1 -| ADCY1 group
  Prostaglandin E2 -> PTGER3
  PTGER3 -> GNAI2/GNAI3/GNAI1
  NPY -> NPY1R
  NPY1R -> GNAI2/GNAI3/GNAI1

## Genes
  PTGS1 (133257503): prostaglandin-endoperoxide synthase 1 [K00509; EC 1.14.99.1]
  PIK3CD (133227815): phosphatidylinositol-4,5-bisphosphate 3-kinase catalytic subunit alpha/beta/delta [K00922; EC 2.7.1.153]
  PIK3CA (133246704): phosphatidylinositol-4,5-bisphosphate 3-kinase catalytic subunit alpha/beta/delta [K00922; EC 2.7.1.153]
  PIK3CB (133249688): phosphatidylinositol-4,5-bisphosphate 3-kinase catalytic subunit alpha/beta/delta [K00922; EC 2.7.1.153]
  MGLL (133235606): acylglycerol lipase [K01054; EC 3.1.1.23]
  PIK3R1 (133233505): phosphoinositide-3-kinase regulatory subunit alpha/beta/delta [K02649]
  PIK3R3 (133244661): phosphoinositide-3-kinase regulatory subunit alpha/beta/delta [K02649]
  PIK3R2 (133250392): phosphoinositide-3-kinase regulatory subunit alpha/beta/delta [K02649]
  ADRB1 (133239428): adrenergic receptor beta-1 [K04141]
  NPY1R (133249198): neuropeptide Y receptor type 1 [K04204]
  PTGER3 (133244423): prostaglandin E receptor 3 [K04260]
  ADORA1 (133227445): adenosine receptor A1 [K04265]
  PRKACB (133244383): protein kinase A [K04345; EC 2.7.11.11]
  PRKACA (133250541): protein kinase A [K04345; EC 2.7.11.11]
  AKT3 (133227689): RAC serine/threonine-protein kinase [K04456; EC 2.7.11.1]
  AKT2 (133230605): RAC serine/threonine-protein kinase [K04456; EC 2.7.11.1]
  AKT1 (133234666): RAC serine/threonine-protein kinase [K04456; EC 2.7.11.1]
  INS (133241617): insulin [K04526]
  GNAI2 (133235379): guanine nucleotide-binding protein G(i) subunit alpha [K04630]
  GNAI3 (133244154): guanine nucleotide-binding protein G(i) subunit alpha [K04630]
  GNAI1 (133245990): guanine nucleotide-binding protein G(i) subunit alpha [K04630]
  GNAS (133259475): guanine nucleotide-binding protein G(s) subunit alpha [K04632]
  133259478: guanine nucleotide-binding protein G(s) subunit alpha [K04632]
  NPY (133246251): neuropeptide Y [K05232]
  LIPE (133230657): hormone-sensitive lipase [K07188; EC 3.1.1.79]
  PRKG1 (133239114): cGMP-dependent protein kinase 1 [K07376; EC 2.7.11.12]
  ADCY1 (133246280): adenylate cyclase 1 [K08041; EC 4.6.1.1]
  ADCY2 (133233764): adenylate cyclase 2 [K08042; EC 4.6.1.1]
  ADCY3 (133257352): adenylate cyclase 3 [K08043; EC 4.6.1.1]
  ADCY4 (133255752): adenylate cyclase 4 [K08044; EC 4.6.1.1]
  ADCY5 (133241582): adenylate cyclase 5 [K08045; EC 4.6.1.1]
  ADCY6 (133247454): adenylate cyclase 6 [K08046; EC 4.6.1.1]
  ADCY7 (133230152): adenylate cyclase 7 [K08047; EC 4.6.1.1]
  ADCY8 (133260332): adenylate cyclase 8 [K08048; EC 4.6.1.1]
  ADCY9 (133238190): adenylate cyclase 9 [K08049; EC 4.6.1.1]
  AQP7 (133252923): aquaporin-7 [K08771]
  PTGS2 (133228103): prostaglandin-endoperoxide synthase 2 [K11987; EC 1.14.99.1]
  ABHD5 (133235123): abhydrolase domain-containing protein 5 [K13699; EC 2.3.1.51]
  IRS1 (133229939): insulin receptor substrate 1 [K16172]
  PNPLA2 (133241645): patatin-like phospholipase domain-containing protein 2 [K16816; EC 3.1.1.3]
  133238687: insulin receptor substrate 3 [K17445]
  IRS4 (133243027): insulin receptor substrate 4 [K17446]
  PRKG2 (133249768): cGMP-dependent protein kinase 2 [K19477; EC 2.7.11.12]

The pathway described above: Regulation of lipolysis in adipocytes - Bos javanicus (banteng)
KEGG pathway bjv04923
Class: Organismal Systems > Endocrine system
